Phosphatidylinositol signaling pathway in Harpegnathos saltator

Class: Signal transduction. Proteins placed by automatic annotation (unreviewed entries).

Other members. Genes: EAI_02267 (E2BQU1)
